Siroheme biosynthesis in Oceanisphaera psychrotolerans

Class: Porphyrin-containing compound metabolism. Proteins placed by automatic annotation (unreviewed entries).

Sub-pathway: precorrin-2 from uroporphyrinogen III
Step 1 of 1: uroporphyrinogen-III C-methyltransferase (EC 2.1.1.107); precorrin-2 dehydrogenase (EC 1.3.1.76); sirohydrochlorin ferrochelatase (EC 4.99.1.4). Genes: cysG (BFR47_14260, A0A1J4QGW3)
  uroporphyrinogen III + 2 S-adenosyl-L-methionine = precorrin-2 + 2 S-adenosyl-L-homocysteine + H(+) [RHEA:32459]
  precorrin-2 + NAD(+) = sirohydrochlorin + NADH + 2 H(+) [RHEA:15613]
  siroheme + 2 H(+) = sirohydrochlorin + Fe(2+) [RHEA:24360]
